16bestgem Ectocarpus fasciculatus MALE: glycogen biosynthesis III (from alpha-maltose 1-phosphate)
Organism: Ectocarpus fasciculatus
4 reactions and 22 genes.

reaction | equation | compartment | EC | gene rule | PMID
phosphoglucomutase | α-D-glucopyranose 1-phosphate <-> D-glucopyranose 6-phosphate | cytosol | - | (E_fasciculatus_M_contig4_12238_1) or (E_fasciculatus_M_contig253_8492_1) or (E_fasciculatus_M_contig190_5967_1) or (E_fasciculatus_M_contig10_583_1) or (E_fasciculatus_M_contig104_973_1) or (E_fasciculatus_M_contig4_12238_1 and E_fasciculatus_M_contig4_12239_1) or (E_fasciculatus_M_contig60_15506_1) | -
RXN-761 | ADP-α-D-glucose + D-glucopyranose 6-phosphate -> α,α-trehalose 6-phosphate + ADP + H+ | cytosol | - | (E_fasciculatus_M_contig28_9291_1) or (E_fasciculatus_M_contig32_10644_1) or (E_fasciculatus_M_contig106_1091_1) or (E_fasciculatus_M_contig222_7494_1) or (E_fasciculatus_M_contig6_15379_1) | -
Trehalose-6-phosphate phosphohydrolase | α,α-trehalose 6-phosphate + H2O -> α,α-trehalose + phosphate | cytosol | - | (E_fasciculatus_M_contig13_2625_1) or (E_fasciculatus_M_contig39_11938_1) or (E_fasciculatus_M_contig28_9291_1) or (E_fasciculatus_M_contig114_1695_1) or (E_fasciculatus_M_contig6_15379_1) or (E_fasciculatus_M_contig85_18120_1) or (E_fasciculatus_M_contig13_2620_1) or (E_fasciculatus_M_contig32_10644_1) or (E_fasciculatus_M_contig106_1091_1) or (E_fasciculatus_M_contig222_7494_1) or (E_fasciculatus_M_contig13_2622_1) or (E_fasciculatus_M_contig85_18120_1 and E_fasciculatus_M_contig106_1091_1) or (E_fasciculatus_M_contig58_15095_1 and E_fasciculatus_M_contig7_16579_1 and E_fasciculatus_M_contig58_15096_1) | -
RXN-18777 | a (1→4)-α-D-glucan -> a GlgE-glycogen | cytosol | - | E_fasciculatus_M_contig10_529_1 | -

Genes: E_fasciculatus_M_contig4_12238_1, E_fasciculatus_M_contig253_8492_1, E_fasciculatus_M_contig190_5967_1, E_fasciculatus_M_contig10_583_1, E_fasciculatus_M_contig104_973_1, E_fasciculatus_M_contig4_12239_1, E_fasciculatus_M_contig60_15506_1, E_fasciculatus_M_contig10_529_1, E_fasciculatus_M_contig28_9291_1, E_fasciculatus_M_contig32_10644_1, E_fasciculatus_M_contig106_1091_1, E_fasciculatus_M_contig222_7494_1, E_fasciculatus_M_contig6_15379_1, E_fasciculatus_M_contig13_2625_1, E_fasciculatus_M_contig39_11938_1, E_fasciculatus_M_contig114_1695_1, E_fasciculatus_M_contig85_18120_1, E_fasciculatus_M_contig13_2620_1, E_fasciculatus_M_contig13_2622_1, E_fasciculatus_M_contig58_15095_1, E_fasciculatus_M_contig7_16579_1, E_fasciculatus_M_contig58_15096_1